EMBL GEMs Mycobacterium haemophilum DSM 44634 ATCC 29548: genome-scale metabolic model of Mycobacterium haemophilum DSM 44634 ATCC 29548
Built automatically with CarveMe from the RefSeq genome (Machado et al. 2018, PMID 30192979).

The model has 1370 reactions, 1011 metabolites and 781 genes. Metabolites by compartment: cytosol 765, periplasm 124, extracellular space 122.
The model file names no subsystems; reactions are grouped by the subsystem or pathway that their identifiers have in BiGG, VMH, KEGG or MetaCyc, so a group may be only a fragment of its pathway.

Subsystems (reactions, genes):
- Exchange and demand reactions: 122, 0
- Cofactor and Prosthetic Group Biosynthesis: 112, 98
- Cell Envelope Biosynthesis: 94, 47
- Transport, Inner Membrane: 89, 19
- Glycerophospholipid metabolism: 85, 24
- Nucleotide Salvage Pathway: 75, 58
- Alternate Carbon Metabolism: 68, 57
- Transport: 66, 53
- Transport, Outer Membrane Porin: 54, 2
- Membrane Lipid Metabolism: 44, 38
- Arginine and proline metabolism: 28, 26
- Transport, extracellular: 26, 12
- Glycolysis / Gluconeogenesis: 21, 29
- Membrane Metabolism: 20, 9
- Purine and Pyrimidine Biosynthesis: 20, 22
- Reactions with no subsystem: 20, 12
- Tyrosine, Tryptophan, and Phenylalanine Metabolism: 20, 21
- Inorganic Ion Transport and Metabolism: 19, 16
- Methionine Metabolism: 18, 16
- Oxidative Phosphorylation: 18, 47
- Valine, leucine, and isoleucine metabolism: 14, 13
- Citric Acid Cycle: 14, 19
- Threonine and Lysine Metabolism: 13, 15
- Pyruvate metabolism: 12, 11
- Folate Metabolism: 12, 10
- Histidine metabolism: 10, 13
- Redox Metabolism: 9, 11
- Fatty Acid Metabolism: 9, 8
- Cysteine Metabolism: 8, 15
- Glycine and Serine Metabolism: 8, 10
- Pentose phosphate pathway: 8, 9
- Anaplerotic Reactions: 8, 9
- Alanine and Aspartate Metabolism: 7, 8
- Carbohydrates and related molecules: 7, 3
- Transport, Outer Membrane: 7, 2
- PHAs Metabolism: 6, 1
- Lipids: 6, 6
- Vitamins and Cofactor Biosynthesis: 6, 4
- Murein Recycling: 6, 3
- Lysine metabolism: 6, 2
- Aromatic Compound degradation: 6, 2
- Fatty acid activation: 6, 10
- Aromatic Compounds Degradation, B Ketoadipate pathway: 5, 1
- Other Amino Acid Metabolism: 5, 4
- Nitrogen metabolism: 5, 8
- Murein Biosynthesis: 5, 3
- 4 hydroxyphenylacetate catabolism: 4, 1
- TCA cycle: 4, 5
- Sulfur metabolism: 4, 4
- Polyprenyl Metabolism: 4, 1
- Glutamate metabolism: 4, 5
- Lipopolysaccharide Biosynthesis / Recycling: 4, 0
- Xylan Metabolism: 4, 2
- 1 2 Propanediol Catabolism: 3, 1
- Aromatic Acid Breakdown: 3, 2
- Tyrosine metabolism: 3, 2
- Fatty Acid Degradation: 3, 9
- Riboflavin metabolism: 3, 3
- Nucleotide Metabolism: 3, 2
- Methylglyoxal Metabolism: 3, 3
- Putative Transporters: 3, 1
- Valine, leucine and isoleucine degradation: 3, 3
- Membrane bioenergetics: 3, 3
- Galactose metabolism: 3, 0
- Central Metabolism: 3, 4
- Fatty acid synthesis: 3, 2
- Propanoate metabolism: 2, 8
- Purine synthesis: 2, 1
- Amino Acid Metabolism: 2, 3
- Glycerolipid metabolism: 2, 3
- Starch and sucrose metabolism: 2, 2
- Phosphate and sulfur: 2, 1
- Respiratory chain: 2, 2
- Glucan Metabolism: 2, 1
- Glyoxylate and dicarboxylate metabolism: 2, 4
- Channel-type facilitator: 2, 2
- Sugar Metabolism: 2, 2
- NAD Metabolism: 2, 1
- Biomass and maintenance functions: 2, 3
- Amino acids and related molecules: 2, 1
- Gluconeogenesis: 2, 4
- Phenylalanine metabolism: 2, 1
- Respiration: 2, 2
- Cofactor Metabolism: 2, 2
- Benzoate degradation: 1, 3
- Urea cycle and metabolism of amino groups: 1, 1
- Aminosugars metabolism: 1, 1
- Transport of unknown mechanism: 1, 0
- Thiamine metabolism: 1, 1
- IMP Biosynthesis: 1, 3
- Ubiquinone Biosynthesis: 1, 1
- beta-Alanine metabolism: 1, 0
- Alternate Carbon and Nitrogen source, Amines and Polyamines Metabolism: 1, 0
- Coenzymes and prosthetic groups: 1, 1
- Cellulose Metabolism: 1, 0
- Methanogenesis: 1, 3
- Pyrimidine metabolism: 1, 1
- Folate biosynthesis: 1, 0
- UTP/CTP de novo Synthesis: 1, 1
- Methane metabolism: 1, 2
- Glycine, serine and threonine metabolism: 1, 1
- One carbon pool by folate: 1, 1
- Glyoxylate Metabolism: 1, 1
- Calvin cycle/Pentose phosphate pathway: 1, 0
- Butanoate metabolism: 1, 3
- Glycine, serine, alanine, and threonine metabolism: 1, 1
- Fatty acid elongation: 1, 2
- Laminarine Metabolism: 1, 1
- Fructose and mannose metabolism: 1, 1
- Photosynthesis: 1, 1
- Inositol phosphate metabolism: 1, 1
- Inositol Metabolism: 1, 1
- Wood Ljungadhl Pathway: 1, 0
- Nicotinate and nicotinamide metabolism: 1, 1
- Purine metabolism: 1, 1
- Other: 1, 0
- Nitrite metabolism: 1, 1
- Glutathione metabolism: 1, 1
- CoA Biosynthesis: 1, 1
- Nucleotides: 1, 2
- Alanine, aspartate and glutamate metabolism: 1, 0
- Cofactor and Prosthetic Group Metabolism: 1, 4
- Tryptophan metabolism: 1, 1
- Aromatic Compounds Degradation, Toluene Pathway: 1, 2

Biomass reaction Biomass reaction: 0.000215957 10-Formyltetrahydrofolate + 0.497466 L-Alanine + 0.000215957 S-Adenosyl-L-methionine + 0.286451 L-Arginine + 0.233442 L-Asparagine + 0.233442 L-Aspartate + 52.4155 ATP + 0.00504062 Calcium + 0.00504062 Chloride + 0.000557809 Coenzyme A + 9.68419e-05 Co2+ + 0.129292 CTP + 0.000686609 Cu2+ + 0.0886878 L-Cysteine + 0.0253397 DATP + 0.0261638 DCTP + 0.0261638 DGTP + 0.0253397 DTTP + 0.000215957 Flavin adenine dinucleotide oxidized + 0.00650293 Fe2+ + 0.00756142 Fe3+ + 0.254849 L-Glutamine + 0.254849 L-Glutamate + 0.59329 Glycine + 0.208303 GTP + 47.0666 H2O + 0.0917461 L-Histidine + 0.281354 L-Isoleucine + 0.189029 Potassium + 0.436303 L-Leucine + 0.332324 L-Lysine + 0.148832 L-Methionine + 0.00840103 Magnesium + 0.000215957 5,10-Methylenetetrahydrofolate + 0.000669178 Mn2+ + 9.68419e-05 Menaquinol 8 + 0.00177318 Nicotinamide adenine dinucleotide + 0.000432883 Nicotinamide adenine dinucleotide phosphate + 0.179414 L-Phenylalanine + 0.214074 L-Proline + 0.000215957 Pyridoxal 5'-phosphate + 0.000215957 Riboflavin + 0.208977 L-Serine + 0.004201 Sulfate + 0.000215957 5,6,7,8-Tetrahydrofolate + 0.000215957 Thiamine diphosphate + 0.245675 L-Threonine + 0.0550478 L-Tryptophan + 0.133541 L-Tyrosine + 0.0968419 Undecaprenyl-diphospho-N-acetylmuramoyl-(N-acetylglucosamine)-L-ala-D-glu-meso-2,6-diaminopimeloyl-D-ala-D-ala + 0.139553 UTP + 0.409798 L-Valine + 0.000330231 Zinc => 52.2462 ADP + 52.2462 H+ + 52.242 Phosphate + 0.749462 Diphosphate